MapMan bin: Protein modification > targeting peptide maturation > endomembrane system > gamma secretase complex > component NCT
Species: Gossypium hirsutum
Database: MapMan bin assignment (PLAZA 5.0)
Identifier: 18.11.1.5.2
Parent bin: Protein modification > targeting peptide maturation > endomembrane system > gamma secretase complex

Genes assigned to this bin (3):
- Gohir.A05G287900
- Gohir.A10G100500
- Gohir.D05G289100
